One subsystem of EMBL GEMs Virgibacillus alimentarius J18T, a genome-scale metabolic model of Virgibacillus alimentarius J18T: 15 reactions and 1 gene.
The model file names no subsystems; reactions are grouped by the subsystem or pathway that their identifiers have in BiGG, VMH, KEGG or MetaCyc, so a group may be only a fragment of its pathway.

1. Ketogluconate transport via diffusion  extracellular to periplasm
   2-Dehydro-D-gluconate [extracellular space] <-> 2-Dehydro-D-gluconate [periplasm]

2. 3-methylbutanoic acid transport via diffusion (extracellular to periplasm)
   3-Methylbutanoic acid [extracellular space] <-> 3-Methylbutanoic acid [periplasm]
   Genes: WP_029270849.1

3. Benzyl alcohol transport via diffusion (extraorganism to periplasm)
   Benzyl alcohol [periplasm] <-> Benzyl alcohol [extracellular space]
   Genes: WP_029270849.1

4. Catechol transport via diffusion  extracellular to periplasm
   Catechol [extracellular space] <-> Catechol [periplasm]

5. Deoxyadenosine transport via diffusion (extracellular to periplasm)
   Deoxyadenosine [extracellular space] <-> Deoxyadenosine [periplasm]

6. Deoxycytidine transport via diffusion (extracellular to periplasm)
   Deoxycytidine [extracellular space] <-> Deoxycytidine [periplasm]

7. Deoxyuridine transport via diffusion (extracellular to periplasm)
   Deoxyuridine [extracellular space] <-> Deoxyuridine [periplasm]

8. Fe-enterobactin transport via ton system (extracellular)
   Fe-enterobactin [extracellular space] + H+ [periplasm] -> H+ [cytosol] + Fe-enterobactin [periplasm]

9. Guanine transport via diffusion (extracellular to periplasm)
   Guanine [extracellular space] <-> Guanine [periplasm]
   Genes: WP_029270849.1

10. Hexadecanoate transport via facilitated irreversible diffusion (extracellular to periplasm)
   Hexadecanoate (n-C16:0) [extracellular space] -> Hexadecanoate (n-C16:0) [periplasm]

11. 4-hydroxyphenylacetate transport via diffusion (extracellular to periplasm)
   4-Hydroxyphenylacetate [extracellular space] <-> 4-Hydroxyphenylacetate [periplasm]

12. Oxalate:Formate antiporter (extracellular to periplasm)
   Oxalate [extracellular space] <-> Oxalate [periplasm]
   Genes: WP_029270849.1

13. Protoheme transport irreversible out via diffusion (periplasm to extracellular)
   Protoheme [periplasm] -> Protoheme [extracellular space]

14. Salmochelin S4 Fe III transport via ton system extracellular
   H+ [periplasm] + Salmochelin-S4-Fe-III [extracellular space] -> H+ [cytosol] + Salmochelin-S4-Fe-III [periplasm]

15. Toluene  outer membrane porin transport
   Toluene [extracellular space] <-> Toluene [periplasm]
   Genes: WP_029270849.1

Subsystem: Transport, Outer Membrane